One subsystem of EMBL GEMs Hyphomonas polymorpha PS728, a genome-scale metabolic model of Hyphomonas polymorpha PS728: 6 reactions and 4 genes.
The model file names no subsystems; reactions are grouped by the subsystem or pathway that their identifiers have in BiGG, VMH, KEGG or MetaCyc, so a group may be only a fragment of its pathway.

reaction | equation | compartment | EC | gene rule | PMID
Benzoylsuccinyl-CoA thiolase | CoA + 4 H+ + O-Succinylbenzoyl-CoA <-> Succinyl-CoA + Benzoyl-CoA | cytosol | - | - | -
Succinyl:benzoate CoA transferase | 4 H+ + Succinyl-CoA + Benzoate <-> Succinate + Benzoyl-CoA | cytosol | - | WP_051612679.1 | -
Succinyl:4-hydroxybenzoate CoA transferase | 4-Hydroxybenzoate + Succinyl-CoA <-> Succinate + 4 hydroxybenoyl CoA | cytosol | - | WP_051612679.1 | -
Benzyl alcohol dehydrogenase | NAD+ + Benzyl alcohol <-> H+ + NADH + Benzaldehyde | cytosol | 1.1.1.90 | WP_035600175.1 or WP_051612612.1 | -
Benzaldehyde dehydrogenase | H2O + NAD+ + Benzaldehyde -> 2 H+ + NADH + Benzoate | cytosol | 1.2.1.29 | WP_035596533.1 | -
VNDH 2 | H2O + NAD+ + 4-Hydroxybenzaldehyde -> 4-Hydroxybenzoate + 2 H+ + NADH | cytosol | 1.2.1.64 | WP_035596533.1 | -

Subsystem: Aromatic Compound degradation